MapMan bin: RNA processing > RNA surveillance > exosome complex > EXO9 core complex > component RRP43
Species: Vanilla planifolia
Database: MapMan bin assignment (PLAZA 5.0)
Identifier: 16.4.1.1.4
Parent bin: RNA processing > RNA surveillance > exosome complex > EXO9 core complex

Genes assigned to this bin (1):
- HPP92_019752
